Acetoin degradation in Kribbella soli

Class: Ketone degradation. Proteins placed by automatic annotation (unreviewed entries).

Other members. Genes: E0H45_07150 (A0A4R0HT78)
